Organism: Physcomitrium patens
Source: MapMan bin assignment (PLAZA 5.0)

Genes assigned to this bin (4):
LOC112286842, LOC112293784, Pp3c22_22230, Pp3c22_22231

MapMan bin: Solute transport > carrier-mediated transport > phosphate transporter (PHT2)
Identifier: 24.2.17
Parent bin: Solute transport > carrier-mediated transport
